RNA biosynthesis > organelle machinery > RNA polymerase activities > plastid-encoded RNA polymerase (PEP) complex > essential co-factor components
Erigeron canadensis, MapMan bin assignment (PLAZA 5.0)

Identifier: 15.6.1.2.2
Parent bin: RNA biosynthesis > organelle machinery > RNA polymerase activities > plastid-encoded RNA polymerase (PEP) complex
Child terms with annotated genes: RNA biosynthesis > organelle machinery > RNA polymerase activities > plastid-encoded RNA polymerase (PEP) complex > essential co-factor components > component PAP1/TAC3 (1); RNA biosynthesis > organelle machinery > RNA polymerase activities > plastid-encoded RNA polymerase (PEP) complex > essential co-factor components > component PAP10/TrxZ (1); RNA biosynthesis > organelle machinery > RNA polymerase activities > plastid-encoded RNA polymerase (PEP) complex > essential co-factor components > component PAP11/MURE (1); RNA biosynthesis > organelle machinery > RNA polymerase activities > plastid-encoded RNA polymerase (PEP) complex > essential co-factor components > component FLN2 (1); RNA biosynthesis > organelle machinery > RNA polymerase activities > plastid-encoded RNA polymerase (PEP) complex > essential co-factor components > component PAP2/TAC2 (1); RNA biosynthesis > organelle machinery > RNA polymerase activities > plastid-encoded RNA polymerase (PEP) complex > essential co-factor components > component PAP3/TAC10 (1); RNA biosynthesis > organelle machinery > RNA polymerase activities > plastid-encoded RNA polymerase (PEP) complex > essential co-factor components > component PAP4/FSD3 (1); RNA biosynthesis > organelle machinery > RNA polymerase activities > plastid-encoded RNA polymerase (PEP) complex > essential co-factor components > component PAP5/TAC12 (1); RNA biosynthesis > organelle machinery > RNA polymerase activities > plastid-encoded RNA polymerase (PEP) complex > essential co-factor components > component PAP6/FLN1 (1); RNA biosynthesis > organelle machinery > RNA polymerase activities > plastid-encoded RNA polymerase (PEP) complex > essential co-factor components > component PAP7/TAC14 (1); RNA biosynthesis > organelle machinery > RNA polymerase activities > plastid-encoded RNA polymerase (PEP) complex > essential co-factor components > component PAP8/TAC6 (1); RNA biosynthesis > organelle machinery > RNA polymerase activities > plastid-encoded RNA polymerase (PEP) complex > essential co-factor components > component PAP9/FSD2 (1)

RNA biosynthesis > organelle machinery > RNA polymerase activities > plastid-encoded RNA polymerase (PEP) complex > essential co-factor components > component PAP1/TAC3 (1):
ECA238G3638

RNA biosynthesis > organelle machinery > RNA polymerase activities > plastid-encoded RNA polymerase (PEP) complex > essential co-factor components > component PAP10/TrxZ (1):
ECA248G1356

RNA biosynthesis > organelle machinery > RNA polymerase activities > plastid-encoded RNA polymerase (PEP) complex > essential co-factor components > component PAP11/MURE (1):
ECA246G2370

RNA biosynthesis > organelle machinery > RNA polymerase activities > plastid-encoded RNA polymerase (PEP) complex > essential co-factor components > component FLN2 (1):
- ECA246G4947

RNA biosynthesis > organelle machinery > RNA polymerase activities > plastid-encoded RNA polymerase (PEP) complex > essential co-factor components > component PAP2/TAC2 (1):
ECA232G4291

RNA biosynthesis > organelle machinery > RNA polymerase activities > plastid-encoded RNA polymerase (PEP) complex > essential co-factor components > component PAP3/TAC10 (1):
ECA246G1540

RNA biosynthesis > organelle machinery > RNA polymerase activities > plastid-encoded RNA polymerase (PEP) complex > essential co-factor components > component PAP4/FSD3 (1):
ECA246G1500

RNA biosynthesis > organelle machinery > RNA polymerase activities > plastid-encoded RNA polymerase (PEP) complex > essential co-factor components > component PAP5/TAC12 (1):
ECA247G3302

RNA biosynthesis > organelle machinery > RNA polymerase activities > plastid-encoded RNA polymerase (PEP) complex > essential co-factor components > component PAP6/FLN1 (1):
- ECA248G2426

RNA biosynthesis > organelle machinery > RNA polymerase activities > plastid-encoded RNA polymerase (PEP) complex > essential co-factor components > component PAP7/TAC14 (1):
- ECA236G3447

RNA biosynthesis > organelle machinery > RNA polymerase activities > plastid-encoded RNA polymerase (PEP) complex > essential co-factor components > component PAP8/TAC6 (1):
- ECA236G3303

RNA biosynthesis > organelle machinery > RNA polymerase activities > plastid-encoded RNA polymerase (PEP) complex > essential co-factor components > component PAP9/FSD2 (1):
- ECA233G2169
